A KEGG organism pathway
Organism: Pseudomonas azerbaijanorientalis (Prokaryotes > Bacteria > other Gammaproteobacteria > Pseudomonas)
Derived from the reference map by orthology, which does not show that the pathway is active here.

## Reaction sequence 1
(1) Pyruvate + Thiamin diphosphate => 2-(alpha-Hydroxyethyl)thiamine diphosphate. Pyruvate + Thiamin diphosphate <=> 2-(alpha-Hydroxyethyl)thiamine diphosphate + CO2 (R00014, EC 1.2.4.1). Catalysed by pyruvate dehydrogenase E1 component: aceE (KSS91_02845).
(2) 2-(alpha-Hydroxyethyl)thiamine diphosphate + Enzyme N6-(lipoyl)lysine <=> [Dihydrolipoyllysine-residue acetyltransferase] S-acetyldihydrolipoyllysine + Thiamin diphosphate (R03270, EC 1.2.4.1). Catalysed by pyruvate dehydrogenase E1 component: aceE.
(3) [Dihydrolipoyllysine-residue acetyltransferase] S-acetyldihydrolipoyllysine <=> Acetyl-CoA + Enzyme N6-(dihydrolipoyl)lysine. Acetyl-CoA + Enzyme N6-(dihydrolipoyl)lysine <=> CoA + [Dihydrolipoyllysine-residue acetyltransferase] S-acetyldihydrolipoyllysine (R02569, EC 2.3.1.12). Catalysed by pyruvate dehydrogenase E2 component (dihydrolipoyllysine-residue acetyltransferase): aceF (KSS91_02840).
  Alternative to steps 1-3: Pyruvate => Acetyl-CoA. Pyruvate + CoA + NAD+ <=> Acetyl-CoA + CO2 + NADH + H+ (R00209, EC 1.2.1.104). Catalysed by pyruvate dehydrogenase E1 component: aceE; dihydrolipoyl dehydrogenase: lpdA (KSS91_00535), lpdA (KSS91_16535), lpdA (KSS91_20580); pyruvate dehydrogenase E2 component (dihydrolipoyllysine-residue acetyltransferase): aceF.
(4) Enzyme N6-(dihydrolipoyl)lysine <=> Enzyme N6-(lipoyl)lysine. Enzyme N6-(dihydrolipoyl)lysine + NAD+ <=> Enzyme N6-(lipoyl)lysine + NADH + H+ (R07618, EC 1.8.1.4). Catalysed by dihydrolipoyl dehydrogenase: lpdA.

## Reaction sequence 2 (genes listed for only part of it)
(1) Phosphoenolpyruvate => Oxaloacetate. Orthophosphate + Oxaloacetate <=> H2O + Phosphoenolpyruvate + CO2 (R00345, EC 4.1.1.31). Catalysed by phosphoenolpyruvate carboxylase: ppc (KSS91_06150).
(2) Oxaloacetate <=> (S)-Malate. Reaction R00343. No gene is listed for this step.
(3) (S)-Malate <=> Pyruvate + CO2. (S)-Malate + NADP+ <=> Pyruvate + CO2 + NADPH + H+ (R00216, EC 1.1.1.40). Catalysed by malate dehydrogenase (oxaloacetate-decarboxylating)(NADP+): KSS91_02505.
(4) Pyruvate <=> Phosphoenolpyruvate. Reaction R00206. No gene is listed for this step.

## Further reactions
  Acetyl-CoA <=> Acetyl phosphate. Acetyl-CoA + Orthophosphate <=> CoA + Acetyl phosphate (R00230, EC 2.3.1.8). Catalysed by phosphate acetyltransferase: pta (KSS91_04835).
  Pyruvate <=> Phosphoenolpyruvate. ATP + Pyruvate + H2O <=> AMP + Phosphoenolpyruvate + Orthophosphate (R00199, EC 2.7.9.2). Catalysed by pyruvate, water dikinase: ppsA (KSS91_08795).
  Phosphoenolpyruvate => Pyruvate. ATP + Pyruvate <=> ADP + Phosphoenolpyruvate (R00200, EC 2.7.1.40). Catalysed by pyruvate kinase: pyk (KSS91_20695), pyk (KSS91_23195).
  Acetate <=> Acetyl adenylate. ATP + Acetate <=> Diphosphate + Acetyl adenylate (R00316, EC 6.2.1.1). Catalysed by acetyl-CoA synthetase: KSS91_12080, KSS91_13515, acs (KSS91_14130), acs (KSS91_22470), acs (KSS91_24685).
  Acetyl adenylate <=> Acetyl-CoA. Acetyl adenylate + CoA <=> AMP + Acetyl-CoA (R00236, EC 6.2.1.1). Catalysed by acetyl-CoA synthetase: KSS91_12080, KSS91_13515, acs.
  Acetyl-CoA => Acetoacetyl-CoA. 2 Acetyl-CoA <=> CoA + Acetoacetyl-CoA (R00238, EC 2.3.1.9). Catalysed by acetyl-CoA C-acetyltransferase: KSS91_03795, KSS91_10935, KSS91_13525, KSS91_19700, KSS91_19985.
  Acetyl-CoA => (S)-Malate. (S)-Malate + CoA <=> Acetyl-CoA + H2O + Glyoxylate (R00472, EC 2.3.3.9). Catalysed by malate synthase: KSS91_26515.
  Pyruvate => Oxaloacetate. ATP + Pyruvate + HCO3- <=> ADP + Orthophosphate + Oxaloacetate (R00344, EC 6.4.1.1). Catalysed by pyruvate carboxylase subunit A: KSS91_00395; pyruvate carboxylase subunit B: oadA (KSS91_00390).
  Oxaloacetate => Pyruvate. Oxaloacetate <=> Pyruvate + CO2 (R00217, EC 4.1.1.112). Catalysed by oxaloacetate decarboxylase: KSS91_10870.
  Acetate <=> Acetyl-CoA. Succinyl-CoA + Acetate <=> Acetyl-CoA + Succinate (R10343, EC 2.8.3.18). Catalysed by succinyl-CoA:acetate CoA-transferase: KSS91_01210.
  Acetyl-CoA => Malonyl-CoA. ATP + Acetyl-CoA + HCO3- <=> ADP + Orthophosphate + Malonyl-CoA (R00742, EC 6.4.1.2). Catalysed by acetyl-CoA carboxylase, biotin carboxylase subunit: accC (KSS91_03630), accC (KSS91_11675); acetyl-CoA carboxylase carboxyl transferase subunit alpha: KSS91_06385; acetyl-CoA carboxylase carboxyl transferase subunit beta: accD (KSS91_09690); acetyl-CoA carboxylase biotin carboxyl carrier protein: accB (KSS91_03635), KSS91_11680, KSS91_11685.
  Acetyl-CoA => alpha-Isopropylmalate. alpha-Isopropylmalate + CoA <=> Acetyl-CoA + 3-Methyl-2-oxobutanoic acid + H2O (R01213, EC 2.3.3.13). Catalysed by 2-isopropylmalate synthase: leuA (KSS91_05580).
  (R)-Lactate => Pyruvate. (R)-Lactate + Acceptor <=> Pyruvate + Reduced acceptor (R00297, EC 1.1.99.6). Catalysed by D-lactate dehydrogenase: KSS91_04205.
  (R)-Lactate <=> Pyruvate. (R)-Lactate + NAD+ <=> Pyruvate + NADH + H+ (R00704, EC 1.1.1.28). Catalysed by D-lactate dehydrogenase: KSS91_22145.
  Oxaloacetate <=> Phosphoenolpyruvate. ATP + Oxaloacetate <=> ADP + Phosphoenolpyruvate + CO2 (R00341, EC 4.1.1.49). Catalysed by phosphoenolpyruvate carboxykinase (ATP): KSS91_01815.
  Phosphoenolpyruvate => Pyruvate. Nucleoside triphosphate + Pyruvate <=> NDP + Phosphoenolpyruvate (R02320, EC 2.7.1.40). Catalysed by pyruvate kinase: pyk.
  Oxaloacetate => Pyruvate. Oxaloacetate + 2 Sodium cation <=> Pyruvate + CO2 + 2 Sodium cation (R12212, EC 7.2.4.2). Catalysed by oxaloacetate decarboxylase (Na+ extruding) subunit alpha: KSS91_11665, KSS91_11670.
  (S)-Malate <=> Fumarate. (S)-Malate <=> Fumarate + H2O (R01082, EC 4.2.1.2). Catalysed by fumarate hydratase, class I: KSS91_23215; fumarate hydratase, class II: KSS91_07625.
  (S)-Malate <=> Oxaloacetate. (S)-Malate + FAD <=> Oxaloacetate + FADH2 (R01257, EC 1.1.5.4). Catalysed by malate dehydrogenase (quinone): mqo (KSS91_11245), mqo (KSS91_24265).
  Ethanol <=> Acetaldehyde. Ethanol + NADP+ <=> Acetaldehyde + NADPH + H+ (R00746, EC 1.1.1.2). Catalysed by alcohol/geraniol dehydrogenase (NADP+): KSS91_16830.
  Acetaldehyde <=> Acetyl-CoA. Acetaldehyde + CoA + NAD+ <=> Acetyl-CoA + NADH + H+ (R00228, EC 1.2.1.10). Catalysed by acetaldehyde/propanal dehydrogenase: KSS91_19290.
  Acetaldehyde <=> Acetate. Acetaldehyde + NAD+ + H2O <=> Acetate + NADH + H+ (R00710, EC 1.2.1.3). Catalysed by aldehyde dehydrogenase (NAD+): KSS91_15365, KSS91_15420; alcohol / (R,R)-butanediol / aldehyde dehydrogenase: KSS91_12330.
  Acetaldehyde <=> Acetate. Acetaldehyde + NADP+ + H2O <=> Acetate + NADPH + H+ (R00711, EC 1.2.1.-). Catalysed by aldehyde dehydrogenase: KSS91_14140, KSS91_16415, KSS91_25515.
  Ethanol <=> Acetaldehyde. Ethanol + NAD+ <=> Acetaldehyde + NADH + H+ (R00754, EC 1.1.1.1). Catalysed by S-(hydroxymethyl)glutathione dehydrogenase / alcohol dehydrogenase: KSS91_06425, KSS91_11370; alcohol / (R,R)-butanediol / aldehyde dehydrogenase: KSS91_12330.
  (R)-S-Lactoylglutathione => (R)-Lactate. (R)-S-Lactoylglutathione + H2O <=> Glutathione + (R)-Lactate (R01736, EC 3.1.2.6). Catalysed by hydroxyacylglutathione hydrolase: gloB (KSS91_16105), KSS91_24170.
  Methylglyoxal => Pyruvate. Methylglyoxal + NAD+ + H2O <=> Pyruvate + NADH + H+ (R00203, EC 1.2.1.22). Catalysed by lactaldehyde dehydrogenase / glycolaldehyde dehydrogenase: aldA (KSS91_09780).
  (S)-Lactaldehyde => (S)-Lactate. (S)-Lactaldehyde + NAD+ + H2O <=> (S)-Lactate + NADH + H+ (R01446, EC 1.2.1.22). Catalysed by lactaldehyde dehydrogenase / glycolaldehyde dehydrogenase: aldA.
  (R)-S-Lactoylglutathione <=> Methylglyoxal. (R)-S-Lactoylglutathione <=> Glutathione + Methylglyoxal (R02530, EC 4.4.1.5). Catalysed by lactoylglutathione lyase: gloA (KSS91_13295).
  Ethanol <=> Acetaldehyde. Ethanol + 2 Ferricytochrome c <=> 2 Ferrocytochrome c + Acetaldehyde + 2 H+ (R05198, EC 1.1.2.8). Catalysed by alcohol dehydrogenase (cytochrome c): KSS91_16420.

## Other genes on the map
  KSS91_05055: D-glycerate dehydrogenase [K00090; EC 1.1.1.79, 1.1.1.81, 1.1.1.215]
  KSS91_27465: fumarylacetoacetate hydrolase family protein [K29029; EC 5.3.2.2]

The pathway described above: Pyruvate metabolism - Pseudomonas azerbaijanorientalis
KEGG pathway paze00620
Class: Metabolism > Carbohydrate metabolism

## Modules complete in this genome
  Pyruvate oxidation, pyruvate => acetyl-CoA (M00307)
